Organism: Quercus lobata

Inferred computationally, by protein orthology, from the curated rice pathway; names of forms and residue numbers follow that pathway's proteins.

Steps:

Step 1: (+)-abscisic acid 8'-hydroxylase
Equation: ABA + NADPH + H+ + O2 -> 8'-hydroxyabscisate + NADP+ + H2O
Location: cytosol
Enzyme or catalyst: LOC115972489, (+)-abscisic acid 8'-hydroxylase activity (EC 1.14.14.137)
Where:
  ABA = (+)-abscisate

Members (1): LOC115972489

These steps make up the pathway: Phaseic acid biosynthesis
Plant Reactome R-QLO-1119609; GO: phaseic acid biosynthetic process (GO:0010379)

Part of: Secondary metabolism